Prephenate biosynthesis in Paraburkholderia phenazinium

Class: Metabolic intermediate biosynthesis. Proteins placed by automatic annotation (unreviewed entries).

Sub-pathway: prephenate from chorismate
Step 1 of 1: chorismate mutase (EC 5.4.99.5). Genes: SAMN05444165_5473 (A0A1N6L0C7)
  chorismate = prephenate [RHEA:13897]
Step 1 of 1: chorismate mutase (EC 5.4.99.5); prephenate dehydratase (EC 4.2.1.51). Genes: SAMN05444165_5423 (A0A1N6KZV2)
  chorismate = prephenate [RHEA:13897]
  prephenate + H(+) = 3-phenylpyruvate + CO2 + H2O [RHEA:21648]
